One subsystem of 2763644.3 (emmamglass/ProbioticsAndWomensHealth), a genome-scale metabolic model of Zhenpiania hominis: 3 reactions and 12 genes.
The model file names no subsystems; reactions are grouped by the subsystem or pathway that their identifiers have in BiGG, VMH, KEGG or MetaCyc, so a group may be only a fragment of its pathway.
The model names genes by KEGG entries, such as arf:AR1Y2_2158. These are probably homologs, not this organism's own genes.

reaction | equation | compartment | EC | gene rule | PMID
4-Carboxymuconolactone carboxy-lyase | 4-Carboxymuconolactone + H+ → 3-oxoadipate-enol-lactone + CO2 | cytosol | 4.1.1.44 | arf:AR1Y2_2158 or frt:F7308_0288 or dor:Desor_2580 or vbc:C5Q97_18630 | -
4-Carboxymethylbut-3-en-4-olide enol-lactonohydrolase | 3-oxoadipate-enol-lactone + H2O ⇌ 3-Oxoadipate + H+ | cytosol | 3.1.1.24 | hdl:HALDL1_12380 or buq:AC233_33200 or tpyo:X956_01510 | -
(S)-3-Hydroxybutanoyl-CoA:NADP+ oxidoreductase | NADPH + H+ + Acetoacetyl-CoA ⇌ (S)-3-Hydroxybutyryl-CoA + NADP | cytosol | 1.1.1.157 | dku:Desku_0333 or amic:Ami3637_06185 or cae:SMB_G2041 or amij:EQM06_05185 or sted:SPTER_32380 | -

Subsystem: Benzoate degradation